Organism: Rodentibacter trehalosifermentans. Proteins placed by automatic annotation (unreviewed entries).

Member: N-acetylmuramic acid 6-phosphate etherase (EC 4.2.1.126). Genes: murQ (BKK52_01940, A0A1V3J4T2)
  N-acetyl-D-muramate 6-phosphate + H2O = N-acetyl-D-glucosamine 6-phosphate + (R)-lactate [RHEA:26410]

Pathway: N-acetylmuramate degradation (amino-sugar metabolism) in Rodentibacter trehalosifermentans.
